Carbon fixation pathways in prokaryotes - Congregibacter variabilis
KEGG pathway cvb00720
Organism: Congregibacter variabilis (Prokaryotes > Bacteria > other Gammaproteobacteria > Congregibacter)
Genes are placed on KEGG's reference pathway by orthology. The organism may not use every step.
Class: Metabolism > Energy metabolism

## Reductive citrate cycle (Arnon-Buchanan cycle) (module M00173, partly present)
Step 1: Acetyl-CoA => Pyruvate. 2 Reduced ferredoxin + Acetyl-CoA + CO2 + 2 H+ <=> 2 Oxidized ferredoxin + Pyruvate + CoA (R01196, EC 1.2.7.1, 1.2.7.11). Catalysed by 2-oxoglutarate/2-oxoacid ferredoxin oxidoreductase subunit alpha: R0135_08105, R0135_10165; 2-oxoglutarate/2-oxoacid ferredoxin oxidoreductase subunit beta: R0135_08100, R0135_10160; pyruvate-ferredoxin/flavodoxin oxidoreductase: nifJ (R0135_06250). Alternatively: Pyruvate + CoA + Oxidized flavodoxin <=> Acetyl-CoA + CO2 + Reduced flavodoxin (R10866, EC 1.2.8.1). Catalysed by pyruvate-ferredoxin/flavodoxin oxidoreductase: nifJ.
Step 2: Pyruvate => Phosphoenolpyruvate. ATP + Pyruvate + H2O <=> AMP + Phosphoenolpyruvate + Orthophosphate (R00199, EC 2.7.9.2). Catalysed by pyruvate, water dikinase: ppsA (R0135_15350). Alternatively: ATP + Pyruvate + Orthophosphate <=> AMP + Phosphoenolpyruvate + Diphosphate (R00206, EC 2.7.9.1). Catalysed by pyruvate, orthophosphate dikinase: ppdK (R0135_05285).
Step 3: Phosphoenolpyruvate => Oxaloacetate. Orthophosphate + Oxaloacetate <=> H2O + Phosphoenolpyruvate + CO2 (R00345, EC 4.1.1.31). Catalysed by phosphoenolpyruvate carboxylase: ppc (R0135_05160).
Step 4: Oxaloacetate => (S)-Malate. (S)-Malate + NAD+ <=> Oxaloacetate + NADH + H+ (R00342, EC 1.1.1.37). Catalysed by malate dehydrogenase: R0135_02115.
Step 5: (S)-Malate <=> Fumarate. (S)-Malate <=> Fumarate + H2O (R01082, EC 4.2.1.2). Catalysed by fumarate hydratase, class I: R0135_16950.
Step 6: Fumarate <=> Succinate. Quinone + Succinate <=> Hydroquinone + Fumarate (R02164, EC 1.3.5.1). Catalysed by succinate dehydrogenase flavoprotein subunit: R0135_08265; succinate dehydrogenase flavoprotein subunit: sdhA (R0135_02250); succinate dehydrogenase iron-sulfur subunit: R0135_02255; succinate dehydrogenase cytochrome b subunit: sdhC (R0135_02240); succinate dehydrogenase membrane anchor subunit: sdhD (R0135_02245); succinate dehydrogenase iron-sulfur subunit: R0135_08260; succinate dehydrogenase subunit C: R0135_08270.
Step 7: Succinate => Succinyl-CoA. ATP + Succinate + CoA <=> ADP + Orthophosphate + Succinyl-CoA (R00405, EC 6.2.1.5). Catalysed by succinyl-CoA synthetase alpha subunit: sucD (R0135_02280); succinyl-CoA synthetase beta subunit: sucC (R0135_02275).
Step 8: Succinyl-CoA => 2-Oxoglutarate. 2 Reduced ferredoxin + Succinyl-CoA + CO2 + 2 H+ <=> 2 Oxidized ferredoxin + 2-Oxoglutarate + CoA (R01197, EC 1.2.7.11, 1.2.7.3). Catalysed by 2-oxoglutarate/2-oxoacid ferredoxin oxidoreductase subunit alpha: R0135_08105, R0135_10165; 2-oxoglutarate/2-oxoacid ferredoxin oxidoreductase subunit beta: R0135_08100, R0135_10160.
Step 9: 2-Oxoglutarate => Isocitrate. Isocitrate + NADP+ <=> 2-Oxoglutarate + CO2 + NADPH + H+ (R00267, EC 1.1.1.42). Catalysed by isocitrate dehydrogenase: icd (R0135_02625), R0135_04930.
Step 10: Isocitrate => cis-Aconitate. Isocitrate <=> cis-Aconitate + H2O (R01900, EC 4.2.1.3). Catalysed by aconitate hydratase 2 / 2-methylisocitrate dehydratase: acnB (R0135_03670).
Step 11: cis-Aconitate => Citrate. Citrate <=> cis-Aconitate + H2O (R01325, EC 4.2.1.3). Catalysed by aconitate hydratase 2 / 2-methylisocitrate dehydratase: acnB.
Step 12: Citrate => (3S)-Citryl-CoA. Reaction R01322. No gene is listed for this step.
Step 13: (3S)-Citryl-CoA => Oxaloacetate + Acetyl-CoA. Reaction R00354. No gene is listed for this step.

## Further reactions
Acetyl-CoA => Malonyl-CoA. ATP + Acetyl-CoA + HCO3- <=> ADP + Orthophosphate + Malonyl-CoA (R00742, EC 6.4.1.2). Catalysed by acetyl-CoA carboxylase, biotin carboxylase subunit: accC (R0135_14580); acetyl-CoA carboxylase carboxyl transferase subunit alpha: R0135_05410; acetyl-CoA carboxylase biotin carboxyl carrier protein: accB (R0135_14585).
(S)-Methylmalonyl-CoA => (R)-Methylmalonyl-CoA. (R)-Methylmalonyl-CoA <=> (S)-Methylmalonyl-CoA (R02765, EC 5.1.99.1). Catalysed by methylmalonyl-CoA/ethylmalonyl-CoA epimerase: mce (R0135_02565).
(R)-Methylmalonyl-CoA <=> Succinyl-CoA (R00833, EC 5.4.99.2). Catalysed by methylmalonyl-CoA mutase: scpA (R0135_02570); methylmalonyl-CoA mutase, N-terminal domain: R0135_16420; methylmalonyl-CoA mutase, C-terminal domain: R0135_16425.
Acetoacetyl-CoA => Acetyl-CoA. 2 Acetyl-CoA <=> CoA + Acetoacetyl-CoA (R00238, EC 2.3.1.9). Catalysed by acetyl-CoA C-acetyltransferase: R0135_00330, R0135_03970, R0135_04435, R0135_05075, R0135_11080, R0135_11085.
10-Formyltetrahydrofolate => 5,10-Methenyltetrahydrofolate. 5,10-Methenyltetrahydrofolate + H2O <=> 10-Formyltetrahydrofolate + H+ (R01655, EC 3.5.4.9). Catalysed by methylenetetrahydrofolate dehydrogenase (NADP+) / methenyltetrahydrofolate cyclohydrolase: folD (R0135_04840).
5,10-Methenyltetrahydrofolate => 5,10-Methylenetetrahydrofolate. 5,10-Methylenetetrahydrofolate + NADP+ <=> 5,10-Methenyltetrahydrofolate + NADPH (R01220, EC 1.5.1.5). Catalysed by methylenetetrahydrofolate dehydrogenase (NADP+) / methenyltetrahydrofolate cyclohydrolase: folD.
5,10-Methylenetetrahydrofolate => 5-Methyltetrahydrofolate. 5-Methyltetrahydrofolate + NAD+ <=> 5,10-Methylenetetrahydrofolate + NADH + H+ (R07168, EC 1.5.1.54). Catalysed by methylenetetrahydrofolate reductase (NADH): metF (R0135_11325).
Acetate => Acetyl-CoA. ATP + Acetate + CoA <=> AMP + Diphosphate + Acetyl-CoA (R00235, EC 6.2.1.1). Catalysed by acetyl-CoA synthetase: acs (R0135_08655).
